# Chromatin organisation > organelle machinery > SWI-B chromatin-remodeling complexes

Organism: Populus trichocarpa
Source: MapMan bin assignment (PLAZA 5.0)

Chromatin organisation > organelle machinery > SWI-B chromatin-remodeling complexes > component SWIB (3):
LOC7465059, LOC7469615, LOC7482403

Identifier: 12.6.1
Parent bin: Chromatin organisation > organelle machinery
Child terms with annotated genes: Chromatin organisation > organelle machinery > SWI-B chromatin-remodeling complexes > component SWIB (3)
